# Tryptophan metabolism - Acinetobacter venetianus
KEGG pathway avz00380
Organism: Acinetobacter venetianus (Prokaryotes > Bacteria > other Gammaproteobacteria > Acinetobacter)
Projected from a reference pathway through KEGG orthologs, so not all of it need apply to this organism.
Only part of this genome's gene assignments is listed here.
Class: Metabolism > Amino acid metabolism

Reactions
* Indole-3-acetaldehyde => Indole-3-acetate. Indole-3-acetaldehyde + NAD+ + H2O <=> Indole-3-acetate + NADH + H+ (R02678, EC 1.2.1.3). Catalysed by aldehyde dehydrogenase (NAD+): HWI77_11250.
* (Indol-3-yl)acetamide => Indole-3-acetate. (Indol-3-yl)acetamide + H2O <=> Indole-3-acetate + Ammonia (R03096, EC 3.5.1.4). Catalysed by amidase: HWI77_07385.
* 3-Hydroxykynurenamine => 4,8-Dihydroxyquinoline. 3-Hydroxykynurenamine + Oxygen <=> 4,8-Dihydroxyquinoline + Ammonia + Hydrogen peroxide (R04907, EC 1.4.3.4). Catalysed by monoamine oxidase: HWI77_08045, HWI77_08055.
* 2-Oxoadipate => Glutaryl-CoA. 2-Oxoadipate + CoA + NAD+ <=> Glutaryl-CoA + CO2 + NADH + H+ (R01933, EC 1.2.1.-). Catalysed by dihydrolipoyl dehydrogenase: lpdA (HWI77_04020), lpdA (HWI77_10690); 2-oxoglutarate dehydrogenase E2 component (dihydrolipoamide succinyltransferase): odhB (HWI77_04015).
* Crotonoyl-CoA => (S)-3-Hydroxybutanoyl-CoA. (S)-3-Hydroxybutanoyl-CoA <=> Crotonoyl-CoA + H2O (R03026, EC 4.2.1.17). Catalysed by 3-hydroxyacyl-CoA dehydrogenase / enoyl-CoA hydratase / 3-hydroxybutyryl-CoA epimerase: HWI77_03150; 3-hydroxyacyl-CoA dehydrogenase / enoyl-CoA hydratase / 3-hydroxybutyryl-CoA epimerase / enoyl-CoA isomerase: fadB (HWI77_15405).
* (S)-3-Hydroxybutanoyl-CoA => Acetoacetyl-CoA. (S)-3-Hydroxybutanoyl-CoA + NAD+ <=> Acetoacetyl-CoA + NADH + H+ (R01975, EC 1.1.1.35). Catalysed by 3-hydroxyacyl-CoA dehydrogenase / enoyl-CoA hydratase / 3-hydroxybutyryl-CoA epimerase: HWI77_03150; 3-hydroxyacyl-CoA dehydrogenase / enoyl-CoA hydratase / 3-hydroxybutyryl-CoA epimerase / enoyl-CoA isomerase: fadB.
* Acetoacetyl-CoA => Acetyl-CoA. 2 Acetyl-CoA <=> CoA + Acetoacetyl-CoA (R00238, EC 2.3.1.9). Catalysed by acetyl-CoA C-acetyltransferase: HWI77_03155, HWI77_03215, HWI77_06475, HWI77_08095.
* 5-Hydroxykynurenamine => 4,6-Dihydroxyquinoline. 5-Hydroxykynurenamine + H2O + Oxygen <=> 4,6-Dihydroxyquinoline + Ammonia + Hydrogen peroxide + H2O (R04908, EC 1.4.3.4). Catalysed by monoamine oxidase: HWI77_08045, HWI77_08055.
* Serotonin => 5-Hydroxyindoleacetaldehyde. Serotonin + H2O + Oxygen <=> 5-Hydroxyindoleacetaldehyde + Ammonia + Hydrogen peroxide (R02908, EC 1.4.3.4). Catalysed by monoamine oxidase: HWI77_08045, HWI77_08055.
* 5-Hydroxyindoleacetaldehyde => 5-Hydroxyindoleacetate. 5-Hydroxyindoleacetaldehyde + NAD+ + H2O <=> 5-Hydroxyindoleacetate + H+ + NADH (R04903, EC 1.2.1.3). Catalysed by aldehyde dehydrogenase (NAD+): HWI77_11250.
* Tryptamine => Indole-3-acetaldehyde. Tryptamine + H2O + Oxygen <=> Indole-3-acetaldehyde + Ammonia + Hydrogen peroxide (R02173, EC 1.4.3.4). Catalysed by monoamine oxidase: HWI77_08045, HWI77_08055.
